A KEGG organism pathway
Organism: Sphingobacterium psychroaquaticum (Prokaryotes > Bacteria > Bacteroidota > Sphingobacterium)
Derived from the reference map by orthology, which does not show that the pathway is active here.

## Genes
E2P86_03395: D-alanine--D-alanine ligase [K01921; EC 6.3.2.4]
E2P86_10295: bifunctional UDP-N-acetylmuramoyl-tripeptide:D-alanyl-D-alanine ligase/alanine racemase [K01798; EC 5.1.1.1, 6.3.2.10]
E2P86_17440: UDP-N-acetylmuramoyl-tripeptide--D-alanyl-D-alanine ligase [K01929; EC 6.3.2.10]
E2P86_03265: phospho-N-acetylmuramoyl-pentapeptide-transferase [K01000; EC 2.7.8.13]
murG (E2P86_03280): undecaprenyldiphospho-muramoylpentapeptide beta-N-acetylglucosaminyltransferase [K02563; EC 2.4.1.227]

This pathway is Vancomycin resistance - Sphingobacterium psychroaquaticum.
KEGG pathway spsc01502
Class: Human Diseases > Drug resistance: antimicrobial

Vancomycin (VCM) is a glycopeptide antibiotic agent that inhibits the synthesis of peptidolgycan in the production of bacterial cell walls. It is active in most Gram-positive bacteria and acts by binding to the D-Ala-D-Ala C-terminus of pentapeptide, thus blocking the addition of subunits to the peptidoglycan backbone. The resistance to VCM was first described among enterococci in the late 1980s in Europe. Subsequently, vancomycin-resistant enteococci (VRE) have been observed in many countries. The genes encoding resistance are carried on plasmids that can tranfer themselves from cell to cell and on tranponsons that can jump from plamids to the chromosome. Up to now, at least six resistance operon types are characterized, namely VanA, VanB, VanC, VanD, VanE and VanG. The VanA and VanB operons are detected on plasmids or in the chromosome, whereas the rest are found in the chromosome. In addition, Streptomyces, which is non-pathogenic, non-glycopeptide-producing actinomycete, also shows high-level resistance to VCM. In Streptomyces, novel genes (vanK and vanJ) are characterized with no counterparts found in the resistance clusters of pathogenic bacteria. The expression of vancomycin resistance pathway is induced by the VanS-VanR two component system, and D-Ala-D-Lac or D-Ala-D-Ser dipsipeptides are formed in place of D-Ala-D-Ala dipeptide. Thus, VCM cannot bind to pentadepsipeptide[D-Lac] or pentadepsipeptide[D-Ser]. The D-Ala-D-Lac variation shows high levels of resistance to VCM, especially in VanA type, wheras the D-Ala-D-Ser variation shows low levels of resistance. The modified pepidoglycan can interact with cross-linking enzymes (PBPs), thus cell wall is successfully formed.
